Isopentenyl diphosphate biosynthesis via DXP pathway in Simiaoa sunii

Class: Isoprenoid biosynthesis. Proteins placed by automatic annotation (unreviewed entries).

Sub-pathway: isopentenyl diphosphate from 1-deoxy-D-xylulose 5-phosphate
Step 1 of 6: 1-deoxy-D-xylulose-5-phosphate reductoisomerase (EC 1.1.1.267). Genes: dxr (H9Q77_05170, A0A7G9FY64)
  2-C-methyl-D-erythritol 4-phosphate + NADP(+) = 1-deoxy-D-xylulose 5-phosphate + NADPH + H(+) [RHEA:13717]
Step 2 of 6: 2-C-methyl-D-erythritol 4-phosphate cytidylyltransferase (EC 2.7.7.60). Genes: ispD (H9Q77_04125, A0A7G9FXP7)
  2-C-methyl-D-erythritol 4-phosphate + CTP + H(+) = 4-CDP-2-C-methyl-D-erythritol + diphosphate [RHEA:13429]
Step 3 of 6: 4-(cytidine 5'-diphospho)-2-C-methyl-D-erythritol kinase (EC 2.7.1.148). Genes: ispE (H9Q77_02135, A0A7G9FWQ3)
  4-CDP-2-C-methyl-D-erythritol + ATP = 4-CDP-2-C-methyl-D-erythritol 2-phosphate + ADP + H(+) [RHEA:18437]
Step 4 of 6: 2-C-methyl-D-erythritol 2,4-cyclodiphosphate synthase (EC 4.6.1.12). Genes: ispF (H9Q77_04780, A0A7G9FY01)
  4-CDP-2-C-methyl-D-erythritol 2-phosphate = 2-C-methyl-D-erythritol 2,4-cyclic diphosphate + CMP [RHEA:23864]
Step 5 of 6: (E)-4-hydroxy-3-methylbut-2-enyl-diphosphate synthase (flavodoxin) (EC 1.17.7.3). Genes: ispG (H9Q77_09585, A0A7G9FS47)
  (2E)-4-hydroxy-3-methylbut-2-enyl diphosphate + oxidized [flavodoxin] + H2O + 2 H(+) = 2-C-methyl-D-erythritol 2,4-cyclic diphosphate + reduced [flavodoxin] [RHEA:43604]
Step 6 of 6: 4-hydroxy-3-methylbut-2-enyl diphosphate reductase (EC 1.17.7.4). Genes: ispH (H9Q77_08630, A0A7G9FRM3)
  isopentenyl diphosphate + 2 oxidized [2Fe-2S]-[ferredoxin] + H2O = (2E)-4-hydroxy-3-methylbut-2-enyl diphosphate + 2 reduced [2Fe-2S]-[ferredoxin] + 2 H(+) [RHEA:24488]
  dimethylallyl diphosphate + 2 oxidized [2Fe-2S]-[ferredoxin] + H2O = (2E)-4-hydroxy-3-methylbut-2-enyl diphosphate + 2 reduced [2Fe-2S]-[ferredoxin] + 2 H(+) [RHEA:24825]
